Chromatin organisation > DNA methylation > RNA-directed DNA methylation (RdDM) pathway > stabilization factor (SGS3)
Aegilops tauschii, MapMan bin assignment (PLAZA 5.0)

Identifier: 12.5.1.3
Parent bin: Chromatin organisation > DNA methylation > RNA-directed DNA methylation (RdDM) pathway

Genes assigned to this bin (3):
- AET3Gv20834100
- AET7Gv20006500
- AET5Gv20323300
